MapMan bin: DNA damage response > DNA-protein crosslink (DPC) repair > tyrosyl-DNA phosphodiesterase (TDP1)
Species: Lupinus albus
Database: MapMan bin assignment (PLAZA 5.0)
Identifier: 14.10.1
Parent bin: DNA damage response > DNA-protein crosslink (DPC) repair

Genes assigned to this bin (1):
- Lalb_Chr09g0319631
